Bipolaris sorokiniana Step 82 post secure gene annotations (JorgeAEP/JorgeEspejel_MasterThesis), a genome-scale metabolic model of Bipolaris sorokiniana: subsystems with one or two reactions

Dioxin degradation
1. acetaldehyde:NAD+ oxidoreductase (CoA-acetylating) (R00228), EC 1.2.1.10
   NAD+ + CoA + Acetaldehyde <-> NADH + Acetyl-CoA + H+  (cytosol)
   Genes: COCSADRAFT_37131
   Note: Included by getKEGGModelForOrganism (using HMMs)

Xylene degradation
1. acetaldehyde:NAD+ oxidoreductase (CoA-acetylating) (R00228), EC 1.2.1.10
   NAD+ + CoA + Acetaldehyde <-> NADH + Acetyl-CoA + H+  (cytosol)
   Genes: COCSADRAFT_37131
   Note: Included by getKEGGModelForOrganism (using HMMs)

Sulfoquinovose metabolism
1. UTP:alpha-D-glucose-1-phosphate uridylyltransferase (R00289), EC 2.7.7.9, 2.7.7.64
   UTP + D-Glucose 1-phosphate <-> Diphosphate + UDP-glucose  (cytosol)
   Genes: COCSADRAFT_36632
   Note: Included by getKEGGModelForOrganism (using HMMs)
2. (2R)-3-sulfolactate:NAD+ oxidoreductase (R07136), EC 1.1.1.37, 1.1.1.337
   NAD+ + (2R)-3-Sulfolactate <-> NADH + H+ + 3-Sulfopyruvate  (cytosol)
   Genes: COCSADRAFT_38228 or COCSADRAFT_34301
   Note: Included by getKEGGModelForOrganism (using HMMs)

Neomycin, kanamycin and gentamicin biosynthesis
1. ATP:D-glucose 6-phosphotransferase (R00299), EC 2.7.1.1, 2.7.1.2
   ATP + D-Glucose <-> ADP + D-Glucose 6-phosphate  (cytosol)
   Genes: COCSADRAFT_328020 or COCSADRAFT_130382
   Note: Included by getKEGGModelForOrganism (using HMMs)

Novobiocin biosynthesis
1. L-tyrosine:2-oxoglutarate aminotransferase (R00734), EC 2.6.1.1, 2.6.1.5, 2.6.1.9, 2.6.1.57
   2-Oxoglutarate + L-Tyrosine <-> L-Glutamate + 3-(4-Hydroxyphenyl)pyruvate  (cytosol)
   Genes: COCSADRAFT_32068 or COCSADRAFT_140624 or COCSADRAFT_35583 or COCSADRAFT_107906 or COCSADRAFT_92370
   Note: Included by getKEGGModelForOrganism (using HMMs)

Mycolic acid biosynthesis
1. acetyl-CoA:carbon-dioxide ligase (ADP-forming) (R00742), EC 6.4.1.2
   ATP + Acetyl-CoA + HCO3- <-> ADP + Orthophosphate + Malonyl-CoA  (cytosol)
   Genes: COCSADRAFT_91374 or COCSADRAFT_144039 or COCSADRAFT_38783 or COCSADRAFT_302247
   Note: Included by getKEGGModelForOrganism (using HMMs)
2. CoA:apo-[acyl-carrier-protein] pantetheinephosphotransferase (R01625), EC 2.7.8.7, 2.7.8.-
   CoA + Apo-[acyl-carrier protein] <-> Adenosine 3',5'-bisphosphate + Acyl-carrier protein  (cytosol)
   Genes: COCSADRAFT_198885 or COCSADRAFT_90691
   Note: Included by getKEGGModelForOrganism (using HMMs)

Phenazine biosynthesis
1. chorismate pyruvate-lyase (amino-accepting) (R00986), EC 4.1.3.27
   L-Glutamine + Chorismate <-> Pyruvate + L-Glutamate + Anthranilate  (cytosol)
   Genes: COCSADRAFT_153588 or COCSADRAFT_166302
   Note: Included by getKEGGModelForOrganism (using HMMs)

Teichoic acid biosynthesis
1. ATP:choline phosphotransferase (R01021), EC 2.7.1.32
   ATP + Choline <-> ADP + Choline phosphate  (cytosol)
   Genes: COCSADRAFT_176482
   Note: Included by getKEGGModelForOrganism (using HMMs)
2. CTP:choline-phosphate cytidylyltransferase (R01890), EC 2.7.7.15
   CTP + Choline phosphate <-> Diphosphate + CDP-choline + H+  (cytosol)
   Genes: COCSADRAFT_222827
   Note: Included by getKEGGModelForOrganism (using HMMs)

Biosynthesis of various siderophores
1. 3-dehydroshikimate hydro-lyase (R01627), EC 4.2.1.118
   3-Dehydroshikimate <-> H2O + 3,4-Dihydroxybenzoate  (cytosol)
   Genes: COCSADRAFT_32668
   Note: Included by getKEGGModelForOrganism (using HMMs)
2. L-lysine carboxy-lyase (cadaverine-forming) (R00462), EC 4.1.1.18
   L-Lysine <-> CO2 + Cadaverine  (cytosol)

Steroid degradation
1. testosterone:NAD+ 17-oxidoreductase (R01836), EC 1.1.1.51, 1.1.1.239
   NAD+ + Testosterone <-> NADH + H+ + Androstenedione  (cytosol)
   Genes: COCSADRAFT_190646 or COCSADRAFT_28095 or COCSADRAFT_32054 or COCSADRAFT_41905 or COCSADRAFT_89350 or COCSADRAFT_90781 or COCSADRAFT_238671 or COCSADRAFT_180729 or COCSADRAFT_81667 or COCSADRAFT_182842 or COCSADRAFT_34448
   Note: Included by getKEGGModelForOrganism (using HMMs)
2. testosterone:NADP+ 17-oxidoreductase (R01838), EC 1.1.1.51, 1.1.1.64
   NADP+ + Testosterone <-> NADPH + H+ + Androstenedione  (cytosol)
   Genes: COCSADRAFT_190646 or COCSADRAFT_28095 or COCSADRAFT_32054 or COCSADRAFT_41905 or COCSADRAFT_89350 or COCSADRAFT_90781 or COCSADRAFT_238671 or COCSADRAFT_88402
   Note: Included by getKEGGModelForOrganism (using HMMs)

Benzoxazinoid biosynthesis
1. (1S,2R)-1-C-(indol-3-yl)glycerol 3-phosphate D-glyceraldehyde-3-phosphate-lyase (R02340), EC 4.1.2.8, 4.2.1.20
   Indoleglycerol phosphate <-> D-Glyceraldehyde 3-phosphate + Indole  (cytosol)
   Genes: COCSADRAFT_130258
   Note: Included by getKEGGModelForOrganism (using HMMs)

Toluene degradation
1. 3-cresol,NADPH:oxogen oxidoreductase (2-hydroxylating) (R03566), EC 1.14.13.7
   NADPH + Oxygen + H+ + 3-Cresol <-> H2O + NADP+ + 2,3-Dihydroxytoluene  (cytosol)
   Genes: COCSADRAFT_115498 or COCSADRAFT_180960
   Note: Included by getKEGGModelForOrganism (using HMMs)
2. 4-methylcatechol:oxygen 1,2-oxidoreductase(decyclizing) (R05299), EC 1.13.11.1
   Oxygen + 4-Methylcatechol <-> 3-Methyl-cis,cis-hexadienedioate  (cytosol)
   Genes: COCSADRAFT_198016 or COCSADRAFT_185347
   Note: Included by getKEGGModelForOrganism (using HMMs)

Chlorocyclohexane and chlorobenzene degradation
1. 4-carboxymethylenebut-2-en-4-olide lactonohydrolase (R03893), EC 3.1.1.45
   H2O + cis-4-Carboxymethylenebut-2-en-4-olide <-> 2-Maleylacetate  (cytosol)
   Genes: COCSADRAFT_180082
   Note: Included by getKEGGModelForOrganism (using HMMs)
2. 4-carboxymethylenebut-2-en-4-olide lactonohydrolase (R06838), EC 3.1.1.45
   H2O + trans-4-Carboxymethylenebut-2-en-4-olide <-> 2-Maleylacetate  (cytosol)
   Genes: COCSADRAFT_180082
   Note: Included by getKEGGModelForOrganism (using HMMs)

Penicillin and cephalosporin biosynthesis
1. L-2-aminohexanedioate:L-cysteine:L-valine ligase (AMP-forming, valine-inverting) (R04870), EC 6.3.2.26
   H2O + 3 ATP + L-Cysteine + L-Valine + L-2-Aminoadipate <-> 3 Diphosphate + 3 AMP + delta-(L-2-Aminoadipyl)-L-cysteinyl-D-valine  (cytosol)
   Genes: COCSADRAFT_358216 or COCSADRAFT_354229 or COCSADRAFT_121744 or COCSADRAFT_185890 or COCSADRAFT_54465 or XP_007706085.1 or COCSADRAFT_129982
   Note: Included by getKEGGModelForOrganism (using HMMs)

Chloroalkane and chloroalkene degradation
1. chloroacetaldehyde:NAD+ oxidoreductase (R05286), EC 1.2.1.3
   H2O + NAD+ + Chloroacetaldehyde <-> NADH + H+ + Chloroacetic acid  (cytosol)
   Genes: COCSADRAFT_28936 or COCSADRAFT_159481 or COCSADRAFT_183174
   Note: Included by getKEGGModelForOrganism (using HMMs)

Polycyclic aromatic hydrocarbon degradation
1. 1-hydroxy-2-naphthoate,NADH:oxygen oxidoreductase (2-hydroxylating, decarboxylating) (R05632), EC 1.14.13.1, 1.14.13.135
   NADH + Oxygen + H+ + 1-Hydroxy-2-naphthoate <-> H2O + NAD+ + CO2 + Naphthalene-1,2-diol  (cytosol)
   Genes: COCSADRAFT_80807 or COCSADRAFT_166665 or COCSADRAFT_90784
   Note: Included by getKEGGModelForOrganism (using HMMs)

Acarbose and validamycin biosynthesis
1. dTDPglucose 4,6-hydro-lyase (R06513), EC 4.2.1.46
   dTDP-glucose <-> H2O + dTDP-4-oxo-6-deoxy-D-glucose  (cytosol)
   Genes: COCSADRAFT_119751
   Note: Included by getKEGGModelForOrganism (using HMMs)

Biosynthesis of vancomycin group antibiotics
1. dTDPglucose 4,6-hydro-lyase (R06513), EC 4.2.1.46
   dTDP-glucose <-> H2O + dTDP-4-oxo-6-deoxy-D-glucose  (cytosol)
   Genes: COCSADRAFT_119751
   Note: Included by getKEGGModelForOrganism (using HMMs)

Naphthalene degradation
1. salicylate,NADH:oxygen oxidoreductase (1-hydroxylating,decarboxylating) (R06915), EC 1.14.13.1
   NADH + Oxygen + H+ + 3-Methylsalicylate <-> H2O + NAD+ + CO2 + 2,3-Dihydroxytoluene  (cytosol)
   Genes: COCSADRAFT_80807 or COCSADRAFT_166665 or COCSADRAFT_90784
   Note: Included by getKEGGModelForOrganism (using HMMs)
2. salicylate,NADH:oxygen oxidoreductase (1-hydroxylating,decarboxylating) (R06939), EC 1.14.13.1
   NADH + Oxygen + H+ + 4-Methylsalicylate <-> H2O + NAD+ + CO2 + 4-Methylcatechol  (cytosol)
   Genes: COCSADRAFT_80807 or COCSADRAFT_166665 or COCSADRAFT_90784
   Note: Included by getKEGGModelForOrganism (using HMMs)

Biosynthesis of enediyne antibiotics
1. acyl-CoA:malonyl-CoA C-acyltransferase (decarboxylating, oxoacyl-reducing, thioester-hydrolysing and cyclizing) (R07253), EC 2.3.1.165
   NADPH + Acetyl-CoA + H+ + 3 Malonyl-CoA <-> H2O + NADP+ + 4 CoA + 3 CO2 + 6-Methylsalicylate  (cytosol)
   Genes: XP_007704421.1 or XP_007697417.1 or XP_007703917.1 or XP_007704414.1 or XP_007702439.1 or XP_007697887.1 or XP_007702043.1 or XP_007700280.1 or XP_007703361.1 or XP_007700863.1
   Note: Included by getKEGGModelForOrganism (using HMMs)

Mannose type O-glycan biosynthesis
1. R07620, EC 2.4.1.109
   [Protein]-L-serine + Dolichyl phosphate D-mannose <-> (Man)1(Ser/Thr)1 + Dolichyl phosphate  (cytosol)
   Genes: XP_007698584.1 or XP_007705173.1 or XP_007701412.1
   Note: Included by getKEGGModelForOrganism (using HMMs)

Monoterpenoid biosynthesis
1. (6E)-8-hydroxygeraniol:NADP+ oxidoreductase (R08499), EC 1.1.1.324
   2 NADP+ + (6E)-8-Hydroxygeraniol <-> 2 NADPH + 2 H+ + (6E)-8-Oxogeranial  (cytosol)
   Genes: COCSADRAFT_37699 or COCSADRAFT_166068 or COCSADRAFT_37834 or COCSADRAFT_200148
   Note: Included by getKEGGModelForOrganism (using HMMs)

Biosynthesis of various alkaloids
1. (S)-2,3-epoxysqualene mutase (cyclizing, cucurbitadienol-forming) (R09688), EC 5.4.99.33
   (S)-2,3-Epoxysqualene <-> Cucurbitadienol  (cytosol)
   Genes: COCSADRAFT_197124
   Note: Included by getKEGGModelForOrganism (using HMMs)

Glycosaminoglycan degradation
1. beta-D-glucuronoside glucuronosohydrolase (R10830), EC 3.2.1.31
   H2O + G00526 -> D-Glucuronate + G00711  (cytosol)
   Genes: XP_007699817.1
   Note: Included by getKEGGModelForOrganism (using HMMs)
2. R10831, EC 3.2.1.52
   H2O + G00711 <-> N-Acetyl-D-glucosamine + G10008  (cytosol)
   Genes: XP_007703197.1
   Note: Included by getKEGGModelForOrganism (using HMMs)

Prodigiosin biosynthesis
1. R11671
   Acetyl-CoA + Malonyl-CoA <-> Dodecanoyl-[acyl-carrier protein]  (cytosol)
   Genes: COCSADRAFT_180729 or COCSADRAFT_275042 or COCSADRAFT_33820 or COCSADRAFT_37812 or COCSADRAFT_40154 or COCSADRAFT_167611
   Note: Included by getKEGGModelForOrganism (using HMMs)

Phosphonate and phosphinate metabolism
1. acetyl-CoA:3-phosphonopyruvate C-acetyltransferase (R11708), EC 2.3.3.19
   H2O + Acetyl-CoA + 3-Phosphonopyruvate -> CoA + (R)-2-(Phosphonomethyl)malate  (cytosol)
   Genes: COCSADRAFT_197124 or COCSADRAFT_179689
   Note: Included by getKEGGModelForOrganism (using HMMs)
2. rxn11734 (R08200), EC 3.11.1.3
   H2O + 3-Phosphonopyruvate <-> Orthophosphate + Pyruvate  (cytosol)

Biosynthesis of various antibiotics
1. (2E,6E)-farnesyl-diphosphate diphosphate-lyase [(+)-exo-beta-bergamotene-forming] (R13104), EC 4.2.3.211
   trans,trans-Farnesyl diphosphate <-> Diphosphate + (+)-exo-beta-Bergamotene  (cytosol)
   Genes: COCSADRAFT_356844
   Note: Included by getKEGGModelForOrganism (using HMMs)